One subsystem of 16bestgem Fragilariopsis cylindrus, a genome-scale metabolic model of Fragilariopsis cylindrus: 6 reactions and 8 genes.

1. RXN-11409
   GTP + 2 hydroxyl radical => 8-oxo-GTP + H2O  (cytosol)

2. RXN-20667
   8-oxo-GTP + H2O => 8-oxo-GDP + phosphate + H+  (cytosol)
   Genes: (FRACYDRAFT_181580) or (FRACYDRAFT_191500 and FRACYDRAFT_185467) or (FRACYDRAFT_271191)

3. RXN-14002
   8-oxo-GDP + H2O => 8-oxo-GMP + phosphate + H+  (cytosol)
   Genes: (FRACYDRAFT_186232) or (FRACYDRAFT_162205) or (FRACYDRAFT_186707 and FRACYDRAFT_235751) or (FRACYDRAFT_235751)

4. RXN-11410
   dGTP + 2 hydroxyl radical => 8-oxo-dGTP + H2O  (cytosol)

5. RXN-20666
   8-oxo-dGTP + H2O => 8-oxo-dGDP + phosphate + H+  (cytosol)
   Genes: (FRACYDRAFT_181580) or (FRACYDRAFT_191500 and FRACYDRAFT_185467) or (FRACYDRAFT_271191)

6. 8-oxo-dGDP phosphatase
   8-oxo-dGDP + H2O => 8-oxo-dGMP + phosphate + H+  (cytosol)
   Genes: (FRACYDRAFT_186232) or (FRACYDRAFT_162205) or (FRACYDRAFT_235751) or (FRACYDRAFT_186707 and FRACYDRAFT_235751)

Subsystem: 8-oxo-(d)GTP detoxification II